Porphyrin metabolism - Rhizobiales bacterium NRL2
KEGG pathway rbm00860
Organism: Rhizobiales bacterium NRL2 (Prokaryotes > Bacteria > Alphaproteobacteria > unclassified Rhizobiales)
Genes are placed on KEGG's reference pathway by orthology. The organism may not use every step.
Class: Metabolism > Metabolism of cofactors and vitamins

[Cobalamin biosynthesis, cobyrinate a,c-diamide => cobalamin (module M00122, complete in this genome)]
1) Cob(II)yrinate a,c diamide => Adenosyl cobyrinate a,c diamide. 2 ATP + 2 Cob(II)yrinate a,c diamide + [Reduced NADPH---hemoprotein reductase] <=> 2 Triphosphate + 2 Adenosyl cobyrinate a,c diamide + [Oxidized NADPH---hemoprotein reductase] (R12184, EC 2.5.1.17). Catalysed by cob(I)alamin adenosyltransferase: TEF_00920; cob(I)alamin adenosyltransferase: TEF_16855.
2) Adenosyl cobyrinate a,c diamide => Adenosyl cobyrinate hexaamide. Adenosyl cobyrinate a,c diamide + 4 L-Glutamine + 4 ATP + 4 H2O <=> Adenosyl cobyrinate hexaamide + 4 L-Glutamate + 4 Orthophosphate + 4 ADP (R05225, EC 6.3.5.10). Catalysed by adenosylcobyric acid synthase: TEF_05730.
3) Adenosyl cobyrinate hexaamide => Adenosyl cobinamide. ATP + Adenosyl cobyrinate hexaamide + (R)-1-Aminopropan-2-ol <=> ADP + Orthophosphate + Adenosyl cobinamide (R07302, EC 6.3.1.10). Catalysed by cobalamin biosynthesis protein CobC: TEF_16270; adenosylcobinamide-phosphate synthase: TEF_16275.
4) Adenosyl cobinamide => Adenosyl cobinamide phosphate. Adenosyl cobinamide + ATP <=> Adenosyl cobinamide phosphate + ADP (R05221, EC 2.7.1.156). Catalysed by adenosylcobinamide kinase / adenosylcobinamide-phosphate guanylyltransferase: TEF_15000. Alternatively: Adenosyl cobinamide + GTP <=> Adenosyl cobinamide phosphate + GDP (R06558, EC 2.7.1.156). Catalysed by adenosylcobinamide kinase / adenosylcobinamide-phosphate guanylyltransferase: TEF_15000.
  Alternative to steps 3-4: Adenosyl cobyrinate hexaamide => Adenosyl cobinamide phosphate. Adenosyl cobyrinate hexaamide + D-1-Aminopropan-2-ol O-phosphate + ATP <=> Adenosyl cobinamide phosphate + ADP + Orthophosphate (R06529, EC 6.3.1.10). Catalysed by cobalamin biosynthesis protein CobC: TEF_16270; adenosylcobinamide-phosphate synthase: TEF_16275.
5) Adenosyl cobinamide phosphate => Adenosine-GDP-cobinamide. Adenosyl cobinamide phosphate + GTP <=> Adenosine-GDP-cobinamide + Diphosphate (R05222, EC 2.7.7.62). Catalysed by adenosylcobinamide kinase / adenosylcobinamide-phosphate guanylyltransferase: TEF_15000.
6) New starting compound: Dimethylbenzimidazole => N1-(5-Phospho-alpha-D-ribosyl)-5,6-dimethylbenzimidazole. Nicotinate D-ribonucleotide + Dimethylbenzimidazole <=> Nicotinate + N1-(5-Phospho-alpha-D-ribosyl)-5,6-dimethylbenzimidazole + H+ (R04148, EC 2.4.2.21). Catalysed by nicotinate-nucleotide--dimethylbenzimidazole phosphoribosyltransferase: TEF_15005.
7) N1-(5-Phospho-alpha-D-ribosyl)-5,6-dimethylbenzimidazole => alpha-Ribazole. N1-(5-Phospho-alpha-D-ribosyl)-5,6-dimethylbenzimidazole + H2O <=> alpha-Ribazole + Orthophosphate (R04594, EC 3.1.3.73). Catalysed by alpha-ribazole phosphatase: TEF_01830.
8) Adenosine-GDP-cobinamide + alpha-Ribazole => Cobamide coenzyme. Cobamide coenzyme + GMP <=> Adenosine-GDP-cobinamide + alpha-Ribazole (R05223, EC 2.7.8.26). Catalysed by adenosylcobinamide-GDP ribazoletransferase: TEF_14995.

[Cobalamin biosynthesis, anaerobic, uroporphyrinogen III => sirohydrochlorin => cobyrinate a,c-diamide (module M00924, partly present)]
1) Uroporphyrinogen III => Precorrin 2. 2 S-Adenosyl-L-methionine + Uroporphyrinogen III <=> 2 S-Adenosyl-L-homocysteine + Precorrin 2 (R03194, EC 2.1.1.107). Catalysed by uroporphyrin-III C-methyltransferase / precorrin-2 dehydrogenase / sirohydrochlorin ferrochelatase: TEF_19240; uroporphyrin-III C-methyltransferase: TEF_19180.
2) Precorrin 2 => Sirohydrochlorin. Precorrin 2 + NAD+ <=> Sirohydrochlorin + NADH + H+ (R03947, EC 1.3.1.76). Catalysed by uroporphyrin-III C-methyltransferase / precorrin-2 dehydrogenase / sirohydrochlorin ferrochelatase: TEF_19240.
3) Sirohydrochlorin => Cobalt-sirohydrochlorin. Sirohydrochlorin + Cobalt ion <=> Cobalt-sirohydrochlorin + 2 H+ (R05807, EC 4.99.1.3). Catalysed by sirohydrochlorin cobaltochelatase: TEF_16265.
4) Cobalt-sirohydrochlorin => Cobalt-factor III. Cobalt-sirohydrochlorin + S-Adenosyl-L-methionine <=> Cobalt-factor III + S-Adenosyl-L-homocysteine (R05808, EC 2.1.1.151). Catalysed by precorrin-2/cobalt-factor-2 C20-methyltransferase: TEF_16250.
5) Cobalt-factor III => Cobalt-precorrin 4. S-Adenosyl-L-methionine + Cobalt-factor III + Reduced acceptor <=> S-Adenosyl-L-homocysteine + Cobalt-precorrin 4 + Acceptor (R11580, EC 2.1.1.272). Catalysed by cobalt-precorrin 5A hydrolase / cobalt-factor III methyltransferase / precorrin-3B C17-methyltransferase: TEF_16245.
6) Cobalt-precorrin 4 => Cobalt-precorrin 5A. Cobalt-precorrin 4 + S-Adenosyl-L-methionine <=> Cobalt-precorrin 5A + S-Adenosyl-L-homocysteine (R05810, EC 2.1.1.271). Catalysed by precorrin-4/cobalt-precorrin-4 C11-methyltransferase: TEF_16240.
7) Cobalt-precorrin 5A => Cobalt-precorrin 5B. Cobalt-precorrin 5A + H2O <=> Cobalt-precorrin 5B + Acetaldehyde (R07772, EC 3.7.1.12). Catalysed by cobalt-precorrin 5A hydrolase / cobalt-factor III methyltransferase / precorrin-3B C17-methyltransferase: TEF_16245.
8) Cobalt-precorrin 5B => Cobalt-precorrin 6. Cobalt-precorrin 5B + S-Adenosyl-L-methionine <=> Cobalt-precorrin 6 + S-Adenosyl-L-homocysteine (R07773, EC 2.1.1.195). Catalysed by cobalt-precorrin-5B (C1)-methyltransferase: TEF_01305.
9) Cobalt-precorrin 6 => Cobalt-dihydro-precorrin 6. Reaction R05812. No gene is listed for this step.
10) Cobalt-dihydro-precorrin 6 => Cobalt-precorrin 7. Cobalt-dihydro-precorrin 6 + S-Adenosyl-L-methionine <=> Cobalt-precorrin 7 + S-Adenosyl-L-homocysteine + CO2 (R07774, EC 2.1.1.196). Catalysed by precorrin-6B C5,15-methyltransferase / cobalt-precorrin-6B C5,C15-methyltransferase: TEF_16255.
11) Cobalt-precorrin 7 => Cobalt-precorrin 8. Cobalt-precorrin 7 + S-Adenosyl-L-methionine <=> Cobalt-precorrin 8 + S-Adenosyl-L-homocysteine (R07775, EC 2.1.1.289). Catalysed by precorrin-6B C5,15-methyltransferase / cobalt-precorrin-6B C5,C15-methyltransferase: TEF_16255.
12) Cobalt-precorrin 8 <=> Cobyrinate (R05814, EC 5.4.99.60). Catalysed by precorrin-8X/cobalt-precorrin-8 methylmutase: TEF_16260.
13) Cobyrinate => Cob(II)yrinate a,c diamide. Cobyrinate + 2 L-Glutamine + 2 ATP + 2 H2O <=> Cob(II)yrinate a,c diamide + 2 L-Glutamate + 2 ADP + 2 Orthophosphate (R05815, EC 6.3.5.11). Catalysed by cobyrinic acid a,c-diamide synthase: TEF_19175.

[Heme biosynthesis, plants and bacteria, glutamate => heme (module M00121, partly present)]
1) L-Glutamate => L-Glutamyl-tRNA(Glu). tRNA(Glu) + L-Glutamate + ATP <=> L-Glutamyl-tRNA(Glu) + Diphosphate + AMP (R05578, EC 6.1.1.17). Catalysed by glutamyl-tRNA synthetase: TEF_11055, TEF_11200.
2) L-Glutamyl-tRNA(Glu) => (S)-4-Amino-5-oxopentanoate. Reaction R04109. No gene is listed for this step.
3) (S)-4-Amino-5-oxopentanoate => 5-Aminolevulinate. 5-Aminolevulinate <=> (S)-4-Amino-5-oxopentanoate (R02272, EC 5.4.3.8). Catalysed by glutamate-1-semialdehyde 2,1-aminomutase: TEF_13515.
4) 5-Aminolevulinate => Porphobilinogen. 2 5-Aminolevulinate <=> Porphobilinogen + 2 H2O (R00036, EC 4.2.1.24). Catalysed by porphobilinogen synthase: TEF_11230.
5) Porphobilinogen => Hydroxymethylbilane. 4 Porphobilinogen + H2O <=> Hydroxymethylbilane + 4 Ammonia (R00084, EC 2.5.1.61). Catalysed by hydroxymethylbilane synthase: TEF_10075.
6) Hydroxymethylbilane => Uroporphyrinogen III. Hydroxymethylbilane <=> Uroporphyrinogen III + H2O (R03165, EC 4.2.1.75). Catalysed by uroporphyrinogen-III synthase: TEF_10080.
7) Uroporphyrinogen III => Coproporphyrinogen III. Uroporphyrinogen III <=> Coproporphyrinogen III + 4 CO2 (R03197, EC 4.1.1.37). Catalysed by uroporphyrinogen decarboxylase: TEF_01055.
8) Coproporphyrinogen III => Protoporphyrinogen IX. Coproporphyrinogen III + Oxygen <=> Protoporphyrinogen IX + 2 CO2 + 2 H2O (R03220, EC 1.3.3.3). Catalysed by coproporphyrinogen III oxidase: TEF_20355. Alternatively: Coproporphyrinogen III + 2 S-Adenosyl-L-methionine <=> Protoporphyrinogen IX + 2 CO2 + 2 L-Methionine + 2 5'-Deoxyadenosine (R06895, EC 1.3.98.3). Catalysed by oxygen-independent coproporphyrinogen III oxidase: TEF_18400.
9) Protoporphyrinogen IX => Protoporphyrin. Protoporphyrinogen IX + 3 Acceptor <=> Protoporphyrin + 3 Reduced acceptor (R12605, EC 1.3.99.-). Catalysed by protoporphyrinogen IX oxidase: TEF_01060.
10) Protoporphyrin => Heme. Protoporphyrin + Fe2+ <=> Heme + 2 H+ (R00310, EC 4.98.1.1). Catalysed by protoporphyrin/coproporphyrin ferrochelatase: TEF_02375.

[Cobalamin biosynthesis, aerobic, uroporphyrinogen III => precorrin 2 => cobyrinate a,c-diamide (module M00925, partly present)]
1) Uroporphyrinogen III => Precorrin 2. Reaction R03194 (TEF_19240, TEF_19180), as in step 1 of module M00924.
2) Precorrin 2 => Precorrin 3A. S-Adenosyl-L-methionine + Precorrin 2 <=> S-Adenosyl-L-homocysteine + Precorrin 3A + H+ (R03948, EC 2.1.1.130). Catalysed by precorrin-2/cobalt-factor-2 C20-methyltransferase: TEF_16250.
3) Precorrin 3A => Precorrin 3B. Reaction R05217. No gene is listed for this step.
4) Precorrin 3B => Precorrin 4. S-Adenosyl-L-methionine + Precorrin 3B <=> S-Adenosyl-L-homocysteine + Precorrin 4 (R05180, EC 2.1.1.131). Catalysed by cobalt-precorrin 5A hydrolase / cobalt-factor III methyltransferase / precorrin-3B C17-methyltransferase: TEF_16245.
5) Precorrin 4 => Precorrin 5. S-Adenosyl-L-methionine + Precorrin 4 <=> S-Adenosyl-L-homocysteine + Precorrin 5 (R05181, EC 2.1.1.133). Catalysed by precorrin-4/cobalt-precorrin-4 C11-methyltransferase: TEF_16240.
6) Precorrin 5 => Precorrin 6X. Reaction R05219. No gene is listed for this step.
7) Precorrin 6X => Precorrin 6Y. Reaction R05150. No gene is listed for this step.
8) Precorrin 6Y => Precorrin 8X. 2 S-Adenosyl-L-methionine + Precorrin 6Y <=> 2 S-Adenosyl-L-homocysteine + Precorrin 8X + CO2 (R05149, EC 2.1.1.132). Catalysed by precorrin-6B C5,15-methyltransferase / cobalt-precorrin-6B C5,C15-methyltransferase: TEF_16255.
9) Precorrin 8X <=> Hydrogenobyrinate (R05177, EC 5.4.99.61). Catalysed by precorrin-8X/cobalt-precorrin-8 methylmutase: TEF_16260.
10) Hydrogenobyrinate => Hydrogenobyrinate a,c diamide. Hydrogenobyrinate + 2 L-Glutamine + 2 ATP + 2 H2O <=> Hydrogenobyrinate a,c diamide + 2 Orthophosphate + 2 L-Glutamate + 2 ADP (R05224, EC 6.3.5.9). Catalysed by cobyrinic acid a,c-diamide synthase: TEF_19175.
11) Hydrogenobyrinate a,c diamide => Cob(II)yrinate a,c diamide. Hydrogenobyrinate a,c diamide + Cobalt ion + ATP + H2O <=> Cob(II)yrinate a,c diamide + Orthophosphate + ADP + H+ (R05227, EC 6.6.1.2). Catalysed by cobaltochelatase CobN: TEF_16850; cobaltochelatase CobS: TEF_21225; cobaltochelatase CobT: TEF_21230.

[Further reactions]
  Coproporphyrin III => Fe-coproporphyrin III. Fe-coproporphyrin III + 2 H+ <=> Coproporphyrin III + Fe2+ (R11329, EC 4.99.1.9). Catalysed by protoporphyrin/coproporphyrin ferrochelatase: TEF_02375.
  Glycine => 5-Aminolevulinate. Succinyl-CoA + Glycine <=> 5-Aminolevulinate + CoA + CO2 (R00830, EC 2.3.1.37). Catalysed by 5-aminolevulinate synthase: TEF_17980.
  Sirohydrochlorin => Siroheme. Siroheme + 2 H+ <=> Fe2+ + Sirohydrochlorin (R02864, EC 4.99.1.4). Catalysed by uroporphyrin-III C-methyltransferase / precorrin-2 dehydrogenase / sirohydrochlorin ferrochelatase: TEF_19240.
  Cob(I)yrinate a,c diamide => Adenosyl cobyrinate a,c diamide. Cob(I)yrinate a,c diamide + ATP <=> Adenosyl cobyrinate a,c diamide + Triphosphate (R05220, EC 2.5.1.17). Catalysed by cob(I)alamin adenosyltransferase: TEF_00920; cob(I)alamin adenosyltransferase: TEF_16855.
  Uroporphyrinogen I => Coproporphyrinogen I. Uroporphyrinogen I <=> Coproporphyrinogen I + 4 CO2 (R04972, EC 4.1.1.37). Catalysed by uroporphyrinogen decarboxylase: TEF_01055.
  Fe2+ => Fe3+. Oxygen + 4 Fe2+ + 4 H+ <=> 4 Fe3+ + 2 H2O (R00078, EC 1.16.3.1). Catalysed by bacterioferritin: TEF_17870.
  Heme => Heme O. Heme + H2O + trans,trans-Farnesyl diphosphate <=> Heme O + Diphosphate (R07411, EC 2.5.1.141). Catalysed by heme o synthase: TEF_01965.
  Heme O => Heme A. Heme O + H2O + 2 Acceptor <=> Heme A + 2 Reduced acceptor (R07412, EC 1.17.99.9). Catalysed by heme a synthase: TEF_05755.
  Heme => Biliverdin-IX-delta + Fe2+. Heme + 3 Reduced acceptor + 3 Oxygen <=> Biliverdin-IX-delta + CO + Fe2+ + 3 Acceptor + 3 H2O (R11816, EC 1.14.99.58). Catalysed by heme oxygenase (biliverdin-IX-beta and delta-forming): TEF_04295.
  Heme => Biliverdin-IX-beta + Fe2+. Heme + 3 Reduced acceptor + 3 Oxygen <=> Biliverdin-IX-beta + CO + Fe2+ + 3 Acceptor + 3 H2O (R11817, EC 1.14.99.58). Catalysed by heme oxygenase (biliverdin-IX-beta and delta-forming): TEF_04295.
  Cob(I)alamin => Cobamide coenzyme. ATP + Cob(I)alamin <=> Triphosphate + Cobamide coenzyme (R01492, EC 2.5.1.17). Catalysed by cob(I)alamin adenosyltransferase: TEF_00920; cob(I)alamin adenosyltransferase: TEF_16855.
  Cobinamide => Adenosyl cobinamide. ATP + Cobinamide <=> Triphosphate + Adenosyl cobinamide (R07268, EC 2.5.1.17). Catalysed by cob(I)alamin adenosyltransferase: TEF_00920; cob(I)alamin adenosyltransferase: TEF_16855.

[Modules complete in this genome]
  Cobalamin biosynthesis, cobyrinate a,c-diamide => cobalamin (M00122)
